Organism: Manihot esculenta

Inferred computationally, by protein orthology, from the curated rice pathway; names of forms and residue numbers follow that pathway's proteins.

Steps:

(1) sulfate+ATP->diphosphate+adenosine 5'-phosphosulfate
Inputs: ATP + SO4(2-)
Outputs: APS + diphosphate
Location: plastid stroma
Enzyme or catalyst: sulfate adenylyltransferase, sulfate adenylyltransferase (ATP) activity (EC 2.7.7.4)
Where:
  SO4(2-) = sulfate
  APS = 5'-adenylyl sulfate(2-)
  sulfate adenylyltransferase = any of Homologues of sulfate adenylyltransferase (LOC_OS03G53230.1), Homologues of sulfate adenylyltransferase (LOC_OS04G02050.1)
  Homologues of sulfate adenylyltransferase (LOC_OS03G53230.1) = any of LOC110601752, Manes.03G172300.v8.1
  Homologues of sulfate adenylyltransferase (LOC_OS04G02050.1) = any of LOC110606664, LOC110614444

Members (4): LOC110601752, LOC110606664, LOC110614444, Manes.03G172300.v8.1

Pathway: Sulfate activation for sulfonation
Plant Reactome R-MES-1119529; GO: 3'-phosphoadenosine 5'-phosphosulfate biosynthetic process (GO:0050428)

Part of: Inorganic nutrients metabolism